Thymidylate biosynthesis in Megasphaera elsdenii DSM 20460

Genome GCF_003010495.1 (Negativicutes); 5 of 7 orthologous groups present.

- NrdD, Anaerobic ribonucleoside-triphosphate reductase (COG1328; EC 1.1.98.6): C6362_RS08175 (WP_014017137.1, 716 aa), C6362_RS09510 (WP_014016880.1, 205 aa)
- Dcd, dCTP deaminase (COG0717; EC 3.5.4.13): C6362_RS09265 (WP_014016925.1, 175 aa)
- Dut, dUTP pyrophosphatase (dUTPase) (COG0756; EC 3.6.1.23): C6362_RS09045 (WP_014016964.1, 148 aa), C6362_RS09465 (WP_014016889.1, 149 aa)
- ThyA, Thymidylate synthase (COG0207; EC 2.1.1.45): C6362_RS00515 (WP_014016362.1, 263 aa)
- Tmk, Thymidylate kinase (COG0125; EC 2.7.4.9): C6362_RS03405 (WP_014015360.1, 222 aa)
Not found in this genome: Dut2 (COG4508), ThyX (COG1351)
